Organism: Streptomyces longwoodensis. Proteins placed by automatic annotation (unreviewed entries).

Sub-pathway: sn-glycerol 3-phosphate from glycerol
Step 1 of 1: glycerol kinase (EC 2.7.1.30). Genes: glpK (AQJ30_01530, A0A101R5G5), glpK (AQJ30_18590, A0A117QMY4)
  glycerol + ATP = sn-glycerol 3-phosphate + ADP + H(+) [RHEA:21644]

Pathway: glycerol degradation via glycerol kinase pathway (polyol metabolism) in Streptomyces longwoodensis.
